A KEGG organism pathway
Organism: Marinobacterium sp. LSUCC0821 (Prokaryotes > Bacteria > other Gammaproteobacteria > Marinobacterium)
Derived from the reference map by orthology, which does not show that the pathway is active here.
Only part of this genome's gene assignments is listed here.

Interactions and regulation (reference wiring, genes placed by orthology):
- Nitrogen is linked to glnL (relation type not given).
- glnL activates glnG by phosphorylation.
- glnG induces expression of glnA.
- Succinate/(S)-Malate/L-Aspartate is linked to HH196_08100 [dctB] (relation type not given).

Genes:
- ccoN (HH196_04555): cytochrome-c oxidase, cbb3-type subunit I [K00404; EC 7.1.1.9]
- ccoO (HH196_04560): cytochrome c oxidase cbb3-type subunit II [K00405]
- ccoP (HH196_04570): cytochrome c oxidase cbb3-type subunit III [K00406]
- HH196_04565: cbb3-type cytochrome c oxidase subunit 3 [K00407]
- petA (HH196_05930): ubiquinol-cytochrome c reductase iron-sulfur subunit [K00411; EC 7.1.1.8]
- cydX (HH196_08335): cytochrome bd-I oxidase subunit CydX [K00424; EC 7.1.1.7]
- HH196_08325: cytochrome bd-I ubiquinol oxidase subunit CydA [K00425; EC 7.1.1.7]
- cydB (HH196_08330): cytochrome d ubiquinol oxidase subunit II [K00426; EC 7.1.1.7]
- HH196_03060: acetyl-CoA C-acyltransferase family protein [K00626; EC 2.3.1.9]
- HH196_11155: [protein-PII] uridylyltransferase [K00990; EC 2.7.7.59]
- wecB (HH196_10795): UDP-N-acetylglucosamine 2-epimerase (non-hydrolyzing) [K01791; EC 5.1.3.14]
- glnA (HH196_07555): glutamate--ammonia ligase [K01915; EC 6.3.1.2]
- HH196_08865: phosphate ABC transporter substrate-binding protein [K02040]
- dnaA (HH196_09175): chromosomal replication initiator protein [K02313]
- wecC (HH196_10800): UDP-N-acetyl-D-mannosamine dehydrogenase [K02472; EC 1.1.1.336]
- HH196_01150: RNA polymerase factor sigma-54 [K03092]
- csrA (HH196_11330): carbon storage regulator [K03563]
- HH196_00810: DegQ family serine endoprotease [K04771; EC 3.4.21.107]
- uraH (HH196_04665): hydroxyisourate hydrolase [K07127; EC 3.5.2.17]
- msrP (HH196_00005): methionine sulfoxide reductase catalytic subunit [K07147; EC 1.8.-.-]
- phoB (HH196_08905): two-component system, OmpR family, phosphate regulon response regulator PhoB [K07657]
- glnL (HH196_07550): nitrogen regulation protein NR(II) [K07708; EC 2.7.13.3]
- glnG (HH196_07545): two-component system, NtrC family, nitrogen regulation response regulator GlnG [K07712]
- HH196_01860: tripartite tricarboxylate transporter permease [K07793]
- HH196_10220: tripartite tricarboxylate transporter permease [K07793]
- HH196_10340: tripartite tricarboxylate transporter permease [K07793]
- HH196_01850: tripartite tricarboxylate transporter substrate binding protein [K07795]
- HH196_10210: tripartite tricarboxylate transporter substrate binding protein [K07795]
- HH196_10335: tricarboxylate transporter [K07795]
- HH196_08100: PAS domain S-box protein [K10125; EC 2.7.13.3]
- HH196_04455: TRAP transporter substrate-binding protein [K11688]
- HH196_06800: TRAP transporter substrate-binding protein [K11688]
- HH196_07290: TRAP transporter substrate-binding protein [K11688]
- HH196_08350: DctP family TRAP transporter solute-binding subunit [K11688]
- dctP (HH196_08540): TRAP transporter substrate-binding protein DctP [K11688]
- dctP (HH196_09190): TRAP transporter substrate-binding protein DctP [K11688]
- HH196_10150: DctP family TRAP transporter solute-binding subunit [K11688]
- HH196_10610: TRAP transporter substrate-binding protein [K11688]
- HH196_04460: TRAP transporter small permease subunit [K11689]
- HH196_06790: TRAP transporter small permease [K11689]
- HH196_07295: TRAP transporter small permease [K11689]
- HH196_08550: TRAP transporter small permease subunit [K11689]
- HH196_09185: TRAP transporter small permease subunit [K11689]
- HH196_10145: TRAP transporter small permease [K11689]
- HH196_10605: TRAP transporter small permease [K11689]
- HH196_04465: TRAP transporter large permease subunit [K11690]
- HH196_06795: TRAP transporter large permease [K11690]
- HH196_07300: TRAP transporter large permease [K11690]
- HH196_08360: TRAP transporter large permease [K11690]
- HH196_08545: TRAP transporter large permease [K11690, K21393]
- HH196_09180: TRAP transporter large permease subunit [K11690]
- HH196_10140: TRAP transporter large permease [K11690]
- HH196_10600: TRAP transporter large permease [K11690]
- HH196_02785: TolC family outer membrane protein [K12340]
- HH196_01565: low molecular weight phosphotyrosine protein phosphatase [K25307; EC 3.1.3.48]

This pathway is Two-component system - Marinobacterium sp. LSUCC0821.
KEGG pathway marl02020
Class: Environmental Information Processing > Signal transduction
